# beta-Lactam resistance - Paenimyroides aestuarii
KEGG pathway paae01501
Organism: Paenimyroides aestuarii (Prokaryotes > Bacteria > Bacteroidota > Paenimyroides)
Derived from the reference map by orthology, which does not show that the pathway is active here.
Class: Human Diseases > Drug resistance: antimicrobial

The beta-lactam antibiotics are the most widely used group of antibiotics, which exert their effect by interfering with the structural crosslinking of peptidoglycans in bacterial cell walls. Over the past decades, a rapid increase in the number of beta-lactam-resistant clinical isolates is observed. Bacterial resistance to beta-lactam antibiotics can be achieved by any of the following strategies: producing inactivating enzymes called beta-lactamases, altering the beta-lactam targets of penicillin-binding proteins (PBPs), reducing transport of beta-lactams into the periplasmic space via changes in porins, and using the mechanisms for exclusion of beta-lactams by way of efflux pumps. Resistance may result from intrinsic properties of organisms, through gene mutations, and through plasmid- and transposon-specified genes.

Interactions and regulation (reference wiring, genes placed by orthology)
  Key: -> activation, -| inhibition, => induced expression, =| repressed expression, --- binding, -+- dissociation, ..> indirect effect, -/- lost interaction, ... state change.
  NPX36_12230 [oxa] -| beta-Lactam antibiotics
  beta-Lactam antibiotics -| NPX36_05680 [mrcA]; mrdA; NPX36_03180 [ftsI]; the complex of NPX36_00725 [acrB]/NPX36_06500 [acrB]/NPX36_08505 [acrB] + NPX36_00730 [acrA]/NPX36_06505 [acrA]/NPX36_08510 [acrA] + NPX36_05220 [tolC]/NPX36_08515 [tolC]/NPX36_00720 [oprM]
  beta-Lactam antibiotics -> NPX36_06425 [blaR1]
  NPX36_06425 [blaR1] -| NPX36_02110 [blaI]/NPX36_06420 [blaI]/NPX36_09340 [blaI]
  NPX36_02110 [blaI]/NPX36_06420 [blaI]/NPX36_09340 [blaI] =| bla
  bla -| beta-Lactam antibiotics

Genes
  NPX36_06425: hypothetical protein [K02172]
  NPX36_02110: BlaI/MecI/CopY family transcriptional regulator [K02171]
  NPX36_06420: BlaI/MecI/CopY family transcriptional regulator [K02171]
  NPX36_09340: BlaI/MecI/CopY family transcriptional regulator [K02171]
  bla (NPX36_08640): class A beta-lactamase, subclass A2 [K17836; EC 3.5.2.6]
  NPX36_00730: efflux RND transporter periplasmic adaptor subunit [K03585]
  NPX36_06505: efflux RND transporter periplasmic adaptor subunit [K03585]
  NPX36_08510: efflux RND transporter periplasmic adaptor subunit [K03585]
  NPX36_00725: efflux RND transporter permease subunit [K18138]
  NPX36_06500: efflux RND transporter permease subunit [K18138]
  NPX36_08505: efflux RND transporter permease subunit [K18138]
  NPX36_00720: TolC family protein [K18139]
  NPX36_05220: TolC family protein [K12340]
  NPX36_08515: TolC family protein [K12340]
  NPX36_05680: PBP1A family penicillin-binding protein [K05366; EC 2.4.99.28, 3.4.16.4]
  mrdA (NPX36_13895): penicillin-binding protein 2 [K05515; EC 3.4.16.4]
  NPX36_03180: transpeptidase family protein [K03587; EC 3.4.16.4]
  bla (NPX36_01895): subclass B1 metallo-beta-lactamase [K17837; EC 3.5.2.6]
  NPX36_12230: hypothetical protein [K17838; EC 3.5.2.6]

Modules complete in this genome
  beta-Lactam resistance, Bla system (M00627)
